Organism: Neorhizobium lilium. Proteins placed by automatic annotation (unreviewed entries).

Sub-pathway: betaine from betaine aldehyde
Step 1 of 1: betaine-aldehyde dehydrogenase (EC 1.2.1.8); choline dehydrogenase (EC 1.1.99.1). Genes: betA (EPK99_16745, A0A3S3RT02)
  betaine aldehyde + NAD(+) + H2O = glycine betaine + NADH + 2 H(+) [RHEA:15305]
  choline + A = betaine aldehyde + AH2 [RHEA:17433]
Step 1 of 1: betaine-aldehyde dehydrogenase (EC 1.2.1.8). Genes: betB (EPK99_16750, A0A3S3RIV9)
  betaine aldehyde + NAD(+) + H2O = glycine betaine + NADH + 2 H(+) [RHEA:15305]
  betaine aldehyde + NADP(+) + H2O = glycine betaine + NADPH + 2 H(+) [RHEA:30067]

Pathway: betaine biosynthesis via choline pathway (amine and polyamine biosynthesis) in Neorhizobium lilium.
